TMCO3
Organism: Homo sapiens
Evidence: text mining, prediction, high-throughput screens or automatic expansion of pathway diagrams; not curated as such by hand
Identifier: Q6UWJ1
Protein name: Solute carrier family 9 member D1

Text-mined or predicted regulation:
- Transcription factors without a cited paper, each regulates transcription of TMCO3: CEBPA, CTCF, EGR1, ESR1, ETS1, FOS, FOXA1, GATA3, PRDM14, STAT1, TFAP2C [PAZAR, DoRothEA confidence D]; CLOCK [ReMap, DoRothEA confidence D]